Selenocysteinyl-tRNA(Sec) biosynthesis in Acidiplasma cupricumulans

Class: Aminoacyl-tRNA biosynthesis. Proteins placed by automatic annotation (unreviewed entries).

Sub-pathway: L-seryl-tRNA(Sec) from L-serine and tRNA(Sec)
Step 1 of 1: serine--tRNA ligase (EC 6.1.1.11). Genes: serS (AOG55_08740, A0A0Q0XJ52)
  tRNA(Sec) + L-serine + ATP = L-seryl-tRNA(Sec) + AMP + diphosphate + H(+) [RHEA:42580]
  tRNA(Ser) + L-serine + ATP = L-seryl-tRNA(Ser) + AMP + diphosphate + H(+) [RHEA:12292]
